Pathway: Biotin metabolism - Tetragenococcus osmophilus
KEGG pathway too00780
Organism: Tetragenococcus osmophilus (Prokaryotes > Bacteria > Bacilli > Tetragenococcus)
Derived from the reference map by orthology, which does not show that the pathway is active here.
Class: Metabolism > Metabolism of cofactors and vitamins

[Pimeloyl-ACP biosynthesis, BioC-BioH pathway, malonyl-ACP => pimeloyl-ACP (module M00572, partly present)]
(1) Malonyl-[acyl-carrier protein] => Malonyl-[acp] methyl ester. Reaction R09543. No gene is listed for this step.
(2) Malonyl-[acp] methyl ester => 3-Ketoglutaryl-[acp] methyl ester. Malonyl-[acp] methyl ester + Malonyl-[acyl-carrier protein] <=> 3-Ketoglutaryl-[acp] methyl ester + CO2 + Acyl-carrier protein (R10115, EC 2.3.1.179). Catalysed by 3-oxoacyl-[acyl-carrier-protein] synthase II: fabF (C7K38_08390).
(3) 3-Ketoglutaryl-[acp] methyl ester => 3-Hydroxyglutaryl-[acp] methyl ester. 3-Ketoglutaryl-[acp] methyl ester + NADPH + H+ <=> 3-Hydroxyglutaryl-[acp] methyl ester + NADP+ (R10116, EC 1.1.1.100). Catalysed by 3-oxoacyl-[acyl-carrier protein] reductase: fabG (C7K38_08385), C7K38_09375.
(4) 3-Hydroxyglutaryl-[acp] methyl ester => Enoylglutaryl-[acp] methyl ester. 3-Hydroxyglutaryl-[acp] methyl ester <=> Enoylglutaryl-[acp] methyl ester + H2O (R10117, EC 4.2.1.59). Catalysed by 3-hydroxyacyl-[acyl-carrier-protein] dehydratase: fabZ (C7K38_08400), fabZ (C7K38_09180).
(5) Enoylglutaryl-[acp] methyl ester => Glutaryl-[acp] methyl ester. Enoylglutaryl-[acp] methyl ester + NADPH + H+ <=> Glutaryl-[acp] methyl ester + NADP+ (R10118, EC 1.3.1.10). Catalysed by enoyl-[acyl-carrier protein] reductase I: C7K38_09175.
(6) Glutaryl-[acp] methyl ester => 3-Ketopimeloyl-[acp] methyl ester. Glutaryl-[acp] methyl ester + Malonyl-[acyl-carrier protein] <=> 3-Ketopimeloyl-[acp] methyl ester + CO2 + Acyl-carrier protein (R10119, EC 2.3.1.179). Catalysed by 3-oxoacyl-[acyl-carrier-protein] synthase II: fabF.
(7) 3-Ketopimeloyl-[acp] methyl ester => 3-Hydroxypimeloyl-[acp] methyl ester. 3-Ketopimeloyl-[acp] methyl ester + NADPH + H+ <=> 3-Hydroxypimeloyl-[acp] methyl ester + NADP+ (R10120, EC 1.1.1.100). Catalysed by 3-oxoacyl-[acyl-carrier protein] reductase: fabG, C7K38_09375.
(8) 3-Hydroxypimeloyl-[acp] methyl ester => Enoylpimeloyl-[acp] methyl ester. 3-Hydroxypimeloyl-[acp] methyl ester <=> Enoylpimeloyl-[acp] methyl ester + H2O (R10121, EC 4.2.1.59). Catalysed by 3-hydroxyacyl-[acyl-carrier-protein] dehydratase: fabZ.
(9) Enoylpimeloyl-[acp] methyl ester => Pimeloyl-[acyl-carrier protein] methyl ester. Enoylpimeloyl-[acp] methyl ester + NADPH + H+ <=> Pimeloyl-[acyl-carrier protein] methyl ester + NADP+ (R10122, EC 1.3.1.10). Catalysed by enoyl-[acyl-carrier protein] reductase I: C7K38_09175.
(10) Pimeloyl-[acyl-carrier protein] methyl ester => Pimeloyl-[acyl-carrier protein]. Reaction R09725. No gene is listed for this step.

[Further reactions]
Biotin => Biotinyl-5'-AMP. ATP + Biotin <=> Diphosphate + Biotinyl-5'-AMP (R01074, EC 6.3.4.15). Catalysed by BirA family transcriptional regulator, biotin operon repressor / biotin---[acetyl-CoA-carboxylase] ligase: C7K38_04010.
Biotinyl-5'-AMP => Holo-[carboxylase]. Biotinyl-5'-AMP + Apo-[carboxylase] <=> AMP + Holo-[carboxylase] (R05145, EC 6.3.4.15). Catalysed by BirA family transcriptional regulator, biotin operon repressor / biotin---[acetyl-CoA-carboxylase] ligase: C7K38_04010.
